7-cyano-7-deazaguanine biosynthesis in Ferroacidibacillus organovorans

Class: Purine metabolism. Proteins placed by automatic annotation (unreviewed entries).

Member: 6-carboxytetrahydropterin synthase (EC 4.1.2.50). Genes: ATW55_02540 (A0A124IW12), B2M26_00775 (A0A162TX08)
  7,8-dihydroneopterin 3'-triphosphate + H2O = 6-carboxy-5,6,7,8-tetrahydropterin + triphosphate + acetaldehyde + 2 H(+) [RHEA:27966]
Member: 7-carboxy-7-deazaguanine synthase (EC 4.3.99.3). Genes: queE (ATW55_02545, A0A124IW13), queE (B2M26_00770, A0A162TX24)
  6-carboxy-5,6,7,8-tetrahydropterin + H(+) = 7-carboxy-7-carbaguanine + NH4(+) [RHEA:27974]
Member: 7-cyano-7-deazaguanine synthase (EC 6.3.4.20). Genes: queC (ATW55_02550, A0A124IW14), queC (B2M26_00765, A0A162TX40)
  7-carboxy-7-carbaguanine + NH4(+) + 2 ATP = 7-cyano-7-carbaguanine + 2 AMP + 2 diphosphate + 2 H(+) [RHEA:27982]
